Phenylacetate degradation in Polymorphum gilvum SL003B-26A1

Class: Aromatic compound metabolism. Proteins placed by automatic annotation (unreviewed entries).

Member: phenylacetate--CoA ligase (EC 6.2.1.30). Genes: paaF (SL003B_2153, F2IYW3)
  2-phenylacetate + ATP + CoA = phenylacetyl-CoA + AMP + diphosphate [RHEA:20956]
